Regulon: Zosma29g01200 targets
Species: Zostera marina
Database: PlantRegMap
Method: promoter scan with the factor's binding motif, no further support

Genes with the motif in their promoter (48):
Zosma117g00750, Zosma11g01110, Zosma11g01140, Zosma135g00160, Zosma135g00550, Zosma137g00500, Zosma141g00260, Zosma15g01530, Zosma15g01540, Zosma15g01730, Zosma15g01740, Zosma164g00230, Zosma166g00460, Zosma174g00410, Zosma174g00420, Zosma175g00370, Zosma176g00260, Zosma184g00190, Zosma1g02210, Zosma202g00010, Zosma255g00030, Zosma27g01250, Zosma288g00120, Zosma2g01920, Zosma313g00270,
Zosma31g01430, Zosma334g00080, Zosma338g00140, Zosma33g00640, Zosma34g01320, Zosma379g00140, Zosma46g00080, Zosma4g00340, Zosma4g00350, Zosma50g00450, Zosma50g00460, Zosma52g01160, Zosma54g00710, Zosma5g02470, Zosma730g00040, Zosma75g00100, Zosma75g00310, Zosma81g01000, Zosma89g00560, Zosma8g01580, Zosma8g01740, Zosma8g01750, Zosma95g00050
